A KEGG organism pathway
Organism: Acinetobacter shaoyimingii (Prokaryotes > Bacteria > other Gammaproteobacteria > Acinetobacter)
The steps and any description are KEGG's general ones. This genome's genes are matched to them by orthology.

Genes
mfd (G8E00_08545): transcription-repair coupling factor [K03723; EC 5.6.2.4]
uvrA (G8E00_01135): excinuclease ABC subunit UvrA [K03701]
uvrB (G8E00_06310): excinuclease ABC subunit UvrB [K03702]
uvrC (G8E00_14555): excinuclease ABC subunit UvrC [K03703]
G8E00_02635: ATP-dependent helicase [K03657; EC 5.6.2.4]
polA (G8E00_03365): DNA polymerase I [K02335; EC 2.7.7.7]
ligA (G8E00_12830): NAD-dependent DNA ligase LigA [K01972; EC 6.5.1.2]

This pathway is Nucleotide excision repair - Acinetobacter shaoyimingii.
KEGG pathway asha03420
Class: Genetic Information Processing > Replication and repair
